# Protein homeostasis > ubiquitin-proteasome system > ubiquitin-fold protein conjugation > ubiquitin conjugation (ubiquitylation) > ubiquitin-ligase E3 activities > RING-domain E3 ligase activities > RING-H2-class ligase activities > BTL-subclass ligase

Organism: Spirodela polyrhiza
Source: MapMan bin assignment (PLAZA 5.0)

Genes assigned to this bin (8):
- Spipo16G0031900
- Spipo22G0021600
- Spipo22G0038400
- Spipo23G0014700
- Spipo29G0011500
- Spipo3G0014500
- Spipo6G0033100
- Spipo6G0073100

Identifier: 19.2.2.1.4.3.3.2
Parent bin: Protein homeostasis > ubiquitin-proteasome system > ubiquitin-fold protein conjugation > ubiquitin conjugation (ubiquitylation) > ubiquitin-ligase E3 activities > RING-domain E3 ligase activities > RING-H2-class ligase activities
